L-arginine degradation via AST pathway in Hyphomonas neptunium ATCC 15444

Class: Amino-acid degradation. Proteins placed by automatic annotation (unreviewed entries).

Sub-pathway: L-glutamate and succinate from L-arginine
Step 2 of 5: N-succinylarginine dihydrolase (EC 3.5.3.23). Genes: astB (HNE_1993, Q0C0Q0)
  N(2)-succinyl-L-arginine + 2 H2O + 2 H(+) = N(2)-succinyl-L-ornithine + 2 NH4(+) + CO2 [RHEA:19533]
